EMBL GEMs Diplorickettsia massiliensis 20B: Transport
Organism: Diplorickettsia massiliensis 20B
42 reactions and 4 genes.
The model file names no subsystems; reactions are grouped by the subsystem or pathway that their identifiers have in BiGG, VMH, KEGG or MetaCyc, so a group may be only a fragment of its pathway.

- H+ [extracellular space] + 6-Phospho-D-gluconate [extracellular space] ⇌ 6-Phospho-D-gluconate [cytosol] + H+ [cytosol]. 6 Phospho D gluconate transport inout via proton symport, no gene assigned.
- 4-Aminobenzoate [extracellular space] ⇌ 4-Aminobenzoate [cytosol]. 4 aminobenzoate extracellular to cytosol, no gene assigned.
- ATP [cytosol] + H2O [cytosol] + R Acetoin [extracellular space] → ADP [cytosol] + H+ [cytosol] + Phosphate [cytosol] + R Acetoin [cytosol]. Acetoin transport via ABC system, no gene assigned.
- AMP [extracellular space] + H+ [extracellular space] ⇌ AMP [cytosol] + H+ [cytosol]. AMP transport inout via proton symport, no gene assigned.
- L-Asparagine [extracellular space] + H+ [extracellular space] ⇌ L-Asparagine [cytosol] + H+ [cytosol]. L asparagine reversible transport via proton symport, no gene assigned.
- L-Aspartate [extracellular space] + H+ [extracellular space] ⇌ L-Aspartate [cytosol] + H+ [cytosol]. L aspartate reversible transport via proton symport, no gene assigned.
- Cadmium [cytosol] + H+ [extracellular space] + Potassium [extracellular space] → H+ [cytosol] + Potassium [cytosol] + Cadmium [extracellular space]. Cadminum transport out via antiport, encoded by WP_010598847.1.
- ATP [cytosol] + H2O [cytosol] + Co2+ [extracellular space] → ADP [cytosol] + Co2+ [cytosol] + H+ [cytosol] + Phosphate [cytosol]. Cobalt transport via ABC system, no gene assigned.
- Coenzyme A [extracellular space] ⇌ Coenzyme A [cytosol]. COAt, no gene assigned.
- Cys-Gly [extracellular space] + H+ [extracellular space] → Cys-Gly [cytosol] + H+ [cytosol]. Cys Gly transport in via symport, no gene assigned.
- H+ [extracellular space] + Diacetyl [cytosol] → H+ [cytosol] + Diacetyl [extracellular space]. Diacetyl transport out via proton antiport, no gene assigned.
- Dodecanoate (n-C12:0) [periplasm] + H+ [periplasm] → Dodecanoate (n-C12:0) [cytosol] + H+ [cytosol]. Dodecanoate transport via proton symport, no gene assigned.
- D-Galactose [extracellular space] + H+ [extracellular space] → D-Galactose [cytosol] + H+ [cytosol]. D galactose transport in via proton symport, no gene assigned.
- D-Gluconate [extracellular space] + H+ [extracellular space] ⇌ D-Gluconate [cytosol] + H+ [cytosol]. D-gluconate transport via proton symport, reversible, no gene assigned.
- D-Glucuronate [extracellular space] + H+ [extracellular space] ⇌ D-Glucuronate [cytosol] + H+ [cytosol]. D-glucuronate transport via proton symport, reversible, no gene assigned.
- ATP [cytosol] + H2O [cytosol] + L-Glutamine [extracellular space] → ADP [cytosol] + L-Glutamine [cytosol] + H+ [cytosol] + Phosphate [cytosol]. L-glutamine transport via ABC system (EC 3.6.3.21), no gene assigned.
- Glycine betaine [extracellular space] + H+ [extracellular space] ⇌ Glycine betaine [cytosol] + H+ [cytosol]. Glycine betaine transport via proton symport, reversible, no gene assigned.
- GMP [extracellular space] + H+ [extracellular space] ⇌ GMP [cytosol] + H+ [cytosol]. GMP transport inout via proton symport, no gene assigned.
- H2 [cytosol] ⇌ H2 [extracellular space]. Hydrogen transport, no gene assigned.
- H+ [periplasm] + Hexadecanoate (n-C16:0) [periplasm] → H+ [cytosol] + Hexadecanoate (n-C16:0) [cytosol]. Hexadecanoate transport via proton symport, no gene assigned.
- H+ [extracellular space] + L-Histidine [extracellular space] ⇌ H+ [cytosol] + L-Histidine [cytosol]. L histidine reversible transport via proton symport, no gene assigned.
- H+ [extracellular space] + L-Isoleucine [extracellular space] ⇌ H+ [cytosol] + L-Isoleucine [cytosol]. L isoleucine reversible transport via proton symport, no gene assigned.
- H+ [extracellular space] + Myo-Inositol [extracellular space] ⇌ H+ [cytosol] + Myo-Inositol [cytosol]. Inositol transport in via proton symport, no gene assigned.
- H+ [extracellular space] + D-Mannose 6-phosphate [extracellular space] ⇌ H+ [cytosol] + D-Mannose 6-phosphate [cytosol]. MAN6P transport inout via proton symport, no gene assigned.
- ATP [cytosol] + H2O [cytosol] + L-Methionine [extracellular space] → ADP [cytosol] + H+ [cytosol] + L-Methionine [cytosol] + Phosphate [cytosol]. L-methionine transport via ABC system, no gene assigned.
- Sodium [cytosol] + 2 H+ [extracellular space] → 2 H+ [cytosol] + Sodium [extracellular space]. Sodium proton antiporter (H:NA is 2), encoded by WP_010598006.1.
- ATP [cytosol] + H2O [cytosol] + Nickel [extracellular space] → ADP [cytosol] + H+ [cytosol] + Nickel [cytosol] + Phosphate [cytosol]. Nickel transport via ABC system (EC 3.6.3.24), no gene assigned.
- H+ [periplasm] + Octadecanoate (n-C18:0) [periplasm] → H+ [cytosol] + Octadecanoate (n-C18:0) [cytosol]. Octadecanoate transport via proton symport, encoded by WP_010597925.1.
- H+ [periplasm] + Octadecenoate (n-C18:1) [periplasm] → H+ [cytosol] + Octadecenoate (n-C18:1) [cytosol]. Octadecenoate transport via proton symport, encoded by WP_010597925.1.
- H+ [extracellular space] + Phenylacetic acid [extracellular space] ⇌ H+ [cytosol] + Phenylacetic acid [cytosol]. PACt2r, no gene assigned.
- Phthiocerol dimycocerosate A (Mtb) [cytosol] → Phthiocerol dimycocerosate A (Mtb) [extracellular space]. Pdima translocase, no gene assigned.
- H+ [extracellular space] + L-Phenylalanine [extracellular space] ⇌ H+ [cytosol] + L-Phenylalanine [cytosol]. L phenylalanine reversible transport via proton symport, no gene assigned.
- H+ [extracellular space] + Sulfate [extracellular space] → H+ [cytosol] + Sulfate [cytosol]. Sulfate transport in via proton symport, no gene assigned.
- Sulfur [extracellular space] ⇌ Sulfur [cytosol]. Sulfur diffusion, spontaneous (no gene).
- Succinate [cytosol] + L-tartrate [extracellular space] ⇌ L-tartrate [cytosol] + Succinate [extracellular space]. Tartrate/succinate antiporter, no gene assigned.
- H+ [extracellular space] + Thymidine [extracellular space] → H+ [cytosol] + Thymidine [cytosol]. Thymidine transport in via proton symport, no gene assigned.
- H+ [extracellular space] + L-Threonine [extracellular space] ⇌ H+ [cytosol] + L-Threonine [cytosol]. L threonine reversible transport via proton symport, no gene assigned.
- H+ [extracellular space] + L-Tryptophan [extracellular space] ⇌ H+ [cytosol] + L-Tryptophan [cytosol]. L tryptophan reversible transport via proton symport, no gene assigned.
- H+ [periplasm] + Tetradecanoate (n-C14:0) [periplasm] → H+ [cytosol] + Tetradecanoate (n-C14:0) [cytosol]. Tetradecanoate transport via proton symport, no gene assigned.
- H+ [extracellular space] + L-Tyrosine [extracellular space] ⇌ H+ [cytosol] + L-Tyrosine [cytosol]. L tyrosine reversible transport via proton symport, encoded by WP_010598663.1.
- H+ [extracellular space] + UMP [extracellular space] ⇌ H+ [cytosol] + UMP [cytosol]. UMP transport in via proton symport, no gene assigned.
- Zinc [cytosol] + H+ [extracellular space] + Potassium [extracellular space] → H+ [cytosol] + Potassium [cytosol] + Zinc [extracellular space]. Zinc transport out via antiport, encoded by WP_010598847.1.